One subsystem of Lactobacillus hammesii DSM 16381 (Tjmoutinho/Lactobacillus), a genome-scale metabolic model of Levilactobacillus hammesii DSM 16381: 8 reactions and 4 genes.
The model file names no subsystems; reactions are grouped by the subsystem or pathway that their identifiers have in BiGG, VMH, KEGG or MetaCyc, so a group may be only a fragment of its pathway.

1. chenodeoxycholoyltaurine amidohydrolase, EC 3.5.1.24, 3.5.1.74
   H2O + Taurochenodeoxycholate <-> Taurine + Chenodiol  (cytosol)
   Genes: 1423753_._3_._peg_._1039 or 1423753_._3_._peg_._1752

2. Taurocholate amidohydrolase, EC 3.5.1.24
   H2O + Taurocholate <-> Taurine + Cholate  (cytosol)
   Genes: 1423753_._3_._peg_._1039 or 1423753_._3_._peg_._1752

3. Glycocholate amidohydrolase, EC 3.5.1.24
   H2O + Glycocholate <-> Glycine + Cholate  (cytosol)
   Genes: 1423753_._3_._peg_._1039 or 1423753_._3_._peg_._1752

4. Glycochenodeoxycholate amidohydrolase, EC 3.5.1.24
   H2O + Glycochenodeoxycholate <-> Glycine + Chenodiol  (cytosol)
   Genes: 1423753_._3_._peg_._1039 or 1423753_._3_._peg_._1752

5. 3alpha,7alpha,12alpha-trihydroxy-5beta-cholanoyl-CoA:propanoyl-CoA C-acyltransferase, EC 2.3.1.176
   Propionyl-CoA + Choloyl-CoA <-> CoA + 3alpha,7alpha,12alpha-Trihydroxy-5beta-24-oxocholestanoyl-CoA  (cytosol)
   Genes: 1423753_._3_._peg_._1295

6. 3alpha,7alpha,12alpha,24-tetrahydroxy-5beta-cholestanoyl-CoA:NAD+ oxidoreductase, EC 1.1.1.35
   NAD + 3alpha,7alpha,12alpha,24-Tetrahydroxy-5beta-cholestanoyl-CoA <-> NADH + H+ + 3alpha,7alpha,12alpha-Trihydroxy-5beta-24-oxocholestanoyl-CoA  (cytosol)
   Genes: 1423753_._3_._peg_._2430

7. 3alpha,7alpha,24-trihydroxy-5beta-cholestanoyl-CoA:NAD+ oxidoreductase, EC 1.1.1.35
   NAD + 3alpha,7alpha,24-Trihydroxy-5beta-cholestanoyl-CoA <-> NADH + H+ + 3alpha,7alpha-Dihydroxy-5beta-24-oxocholestanoyl-CoA  (cytosol)
   Genes: 1423753_._3_._peg_._2430

8. Propanoyl-CoA:acetyl-CoA C-acyltransferase, EC 2.3.1.176
   Propionyl-CoA + Chenodeoxycholoyl-CoA <-> CoA + 3alpha,7alpha-Dihydroxy-5beta-24-oxocholestanoyl-CoA  (cytosol)
   Genes: 1423753_._3_._peg_._1295

Genes: 1423753_._3_._peg_._1039, 1423753_._3_._peg_._1752, 1423753_._3_._peg_._1295, 1423753_._3_._peg_._2430

Subsystem: Primary bile acid biosynthesis